A KEGG organism pathway
Organism: Gemmatimonas phototrophica (Prokaryotes > Bacteria > Gemmatimonadota > Gemmatimonas)
Derived from the reference map by orthology, which does not show that the pathway is active here.

## Reaction sequence 1 (genes listed for only part of it)
1. Pantothenate => D-4'-Phosphopantothenate. ATP + Pantothenate <=> ADP + D-4'-Phosphopantothenate (R03018, EC 2.7.1.33). Catalysed by type II pantothenate kinase: GEMMAAP_16105.
2. D-4'-Phosphopantothenate => (R)-4'-Phosphopantothenoyl-L-cysteine. Reaction R04230 or R04231. No gene is listed for this step.
3. (R)-4'-Phosphopantothenoyl-L-cysteine => Pantetheine 4'-phosphate. Reaction R03269. No gene is listed for this step.
4. Pantetheine 4'-phosphate <=> Dephospho-CoA. ATP + Pantetheine 4'-phosphate <=> Diphosphate + Dephospho-CoA (R03035, EC 2.7.7.3). Catalysed by pantetheine-phosphate adenylyltransferase: coaD (GEMMAAP_09800).
5. Dephospho-CoA => CoA. ATP + Dephospho-CoA <=> ADP + CoA (R00130, EC 2.7.1.24). Catalysed by dephospho-CoA kinase: GEMMAAP_04650.

## Further reactions
2-Dehydropantoate <=> (R)-Pantoate. (R)-Pantoate + NADP+ <=> 2-Dehydropantoate + NADPH + H+ (R02472, EC 1.1.1.169). Catalysed by 2-dehydropantoate 2-reductase: GEMMAAP_00950.
L-Valine <=> 3-Methyl-2-oxobutanoic acid. L-Valine + 2-Oxoglutarate <=> 3-Methyl-2-oxobutanoic acid + L-Glutamate (R01214, EC 2.6.1.42). Catalysed by branched-chain amino acid aminotransferase: GEMMAAP_18180.
3-Aminopropanal => beta-Alanine. 3-Aminopropanal + NAD+ + H2O <=> beta-Alanine + NADH + H+ (R00904, EC 1.2.1.3). Catalysed by aldehyde dehydrogenase (NAD+): GEMMAAP_10675.
Pantetheine 4'-phosphate <=> Dephospho-CoA. Dephospho-CoA + H2O <=> Pantetheine 4'-phosphate + AMP (R03036, EC 3.6.1.9). Catalysed by nucleoside triphosphate diphosphatase: GEMMAAP_07835.
(R)-2,3-Dihydroxy-3-methylbutanoate => 3-Methyl-2-oxobutanoic acid. (R)-2,3-Dihydroxy-3-methylbutanoate <=> 3-Methyl-2-oxobutanoic acid + H2O (R04441, EC 4.2.1.9). Catalysed by dihydroxy-acid dehydratase: GEMMAAP_16375, GEMMAAP_07425.
3-Ureidopropionate => beta-Alanine. 3-Ureidopropionate + H2O <=> beta-Alanine + CO2 + Ammonia (R00905, EC 3.5.1.6). Catalysed by beta-ureidopropionase / N-carbamoyl-L-amino-acid hydrolase: GEMMAAP_16325.
Pantetheine => Pantetheine 4'-phosphate. ATP + Pantetheine <=> ADP + Pantetheine 4'-phosphate (R02971, EC 2.7.1.33). Catalysed by type II pantothenate kinase: GEMMAAP_16105.
N-((R)-Pantothenoyl)-L-cysteine => (R)-4'-Phosphopantothenoyl-L-cysteine. ATP + N-((R)-Pantothenoyl)-L-cysteine <=> ADP + (R)-4'-Phosphopantothenoyl-L-cysteine (R04391, EC 2.7.1.33). Catalysed by type II pantothenate kinase: GEMMAAP_16105.

## Compounds on the reference map, across all species
CoA; Pyruvate; L-Aspartate; Adenosine 3',5'-bisphosphate; L-Cysteine; beta-Alanine; Uracil; 3-Methyl-2-oxobutanoic acid; L-Valine; Acyl-carrier protein; 5,6-Dihydrouracil; (R)-Pantoate; Spermine; Pantetheine; Pantothenate; Dephospho-CoA; 2-Dehydropantoate; (R)-4-Dehydropantoate; (R)-3,3-Dimethylmalate; Pantetheine 4'-phosphate; 3-Ureidopropionate; D-4'-Phosphopantothenate; Apo-[acyl-carrier protein]; N-((R)-Pantothenoyl)-L-cysteine; (R)-2,3-Dihydroxy-3-methylbutanoate; (R)-4'-Phosphopantothenoyl-L-cysteine; 3-Aminopropanal; Pantothenol; (S)-2-Acetolactate; (R)-4-Phosphopantoate

Name of this pathway: Pantothenate and CoA biosynthesis - Gemmatimonas phototrophica
KEGG pathway gph00770
Class: Metabolism > Metabolism of cofactors and vitamins

## Related pathways
Glycolysis / Gluconeogenesis; Pyrimidine metabolism; Alanine, aspartate and glutamate metabolism; Cysteine and methionine metabolism; Arginine and proline metabolism; beta-Alanine metabolism; Propanoate metabolism
